4-methylphenyl adenosylcobamide biosynthesis from adenosylcobinamide-GDP in Roseitalea porphyridii
Subsystem of Roseitalea-porphyridii (paromita98/RECONSTRUCTION-OF-GENOME-SCALE-METABOLIC-MODEL), a genome-scale metabolic model of Roseitalea porphyridii. It holds 4 reactions.

reaction | equation | compartment | EC | gene rule | PMID
alpha-ribazole 5-phosphate phosphatase | H2O + alpha-Ribazole 5'-phosphate → Phosphate + alpha-Ribazole | cytosol | 3.1.3.73 | - | -
Adenosylcobalamin 5'-phosphate synthase | alpha-Ribazole + Adenosylcobinamide-GDP ⇌ H+ + GMP + Calomide | cytosol | 2.7.8.26 | - | -
adenosylcobinamide-GDP ribazoletransferase | Adenosylcobinamide-GDP + N1-(5-Phospho-alpha-D-ribosyl)-5-hydroxybenzimidazole → H+ + GMP + Coalpha-[alpha-(5-hydroxybenzimidazolyl)]-Cobeta-adenosylcobamide 5'-phosphate | cytosol | 2.7.8.26 | - | -
adenosylcobalamin/?-ribazole phosphatase | H2O + Coalpha-[alpha-(5-hydroxybenzimidazolyl)]-Cobeta-adenosylcobamide 5'-phosphate → Phosphate + Coalpha-[alpha-(5-hydroxybenzimidazolyl)]-Cobeta-adenosylcobamide | cytosol | 3.1.3.73 | - | -